Triacylglycerol biosynthesis in Uncinocarpus reesii 1704

Class: Glycerolipid metabolism. Proteins placed by automatic annotation (unreviewed entries).

Member: diacylglycerol O-acyltransferase (EC 2.3.1.20). Genes: UREG_07811 (C4K060)
  an acyl-CoA + a 1,2-diacyl-sn-glycerol = a triacyl-sn-glycerol + CoA [RHEA:10868]
